# Biosynthesis of various plant secondary metabolites - Pseudomonas cichorii
KEGG pathway pci00999
Organism: Pseudomonas cichorii (Prokaryotes > Bacteria > other Gammaproteobacteria > Pseudomonas)
Derived from the reference map by orthology, which does not show that the pathway is active here.
Only part of this genome's gene assignments is listed here.
Class: Metabolism > Biosynthesis of other secondary metabolites

[Reactions]
* cis-beta-D-Glucosyl-2-hydroxycinnamate => cis-2-Hydroxycinnamate. cis-beta-D-Glucosyl-2-hydroxycinnamate + H2O <=> cis-2-Hydroxycinnamate + D-Glucose (R04998, EC 3.2.1.21). Catalysed by beta-glucosidase: PCH70_19390, PCH70_26710, PCH70_41030.
* 3-Dehydroshikimate => 3,5-Dehydroshikimate. 3-Dehydroshikimate + NADP+ <=> 3,5-Dehydroshikimate + NADPH + H+ (R12885, EC 1.1.1.25). Catalysed by shikimate dehydrogenase: PCH70_00250.
